Glycerolipid metabolism in Blautia schinkii DSM 10518
Subsystem of EMBL GEMs Blautia schinkii DSM 10518, a genome-scale metabolic model of Blautia schinkii DSM 10518. It holds 3 reactions and 7 genes.
The model file names no subsystems; reactions are grouped by the subsystem or pathway that their identifiers have in BiGG, VMH, KEGG or MetaCyc, so a group may be only a fragment of its pathway.

1. Alcohol dehydrogenase  glycerol  NADP, EC 1.1.1.72
   D-Glyceraldehyde + H+ + NADPH -> Glycerol + NADP+  (cytosol)
   Genes: WP_044941775.1 or WP_044944198.1 or WP_044947102.1

2. Dihydroxyacetone kinase, EC 2.7.1.29
   ATP + Dihydroxyacetone -> ADP + Dihydroxyacetone phosphate + H+  (cytosol)
   Genes: WP_044938146.1 or WP_044938524.1 or WP_044947310.1

3. D-Glyceraldehyde dehydrogenase, EC 1.2.1.3
   D-Glyceraldehyde + H2O + NAD+ -> (R)-Glycerate + 2 H+ + NADH  (cytosol)
   Genes: WP_044945659.1

Genes: WP_044941775.1, WP_044944198.1, WP_044947102.1, WP_044938146.1, WP_044938524.1, WP_044947310.1, WP_044945659.1